# Phytohormone action > salicylic acid > conjugation and degradation > salicylic acid 3-hydroxylase (DLO)

Organism: Ceratophyllum demersum
Source: MapMan bin assignment (PLAZA 5.0)

Genes assigned to this bin (1):
- CDE04G2831

Identifier: 11.8.3.4
Parent bin: Phytohormone action > salicylic acid > conjugation and degradation
